Aminoacyl-tRNA biosynthesis - Candidatus Thiothrix singaporensis
KEGG pathway this00970
Organism: Candidatus Thiothrix singaporensis (Prokaryotes > Bacteria > other Gammaproteobacteria > Thiothrix)
Projected from a reference pathway through KEGG orthologs, so not all of it need apply to this organism.
Class: Genetic Information Processing > Translation

[Reactions]
  L-Tyrosine => L-Tyrosyl-tRNA(Tyr). ATP + L-Tyrosine + tRNA(Tyr) <=> AMP + Diphosphate + L-Tyrosyl-tRNA(Tyr) (R02918, EC 6.1.1.1). Catalysed by tyrosyl-tRNA synthetase: HZT40_02240.
  L-Alanine => L-Alanyl-tRNA. ATP + L-Alanine + tRNA(Ala) <=> AMP + Diphosphate + L-Alanyl-tRNA (R03038, EC 6.1.1.7). Catalysed by alanyl-tRNA synthetase: HZT40_21535, alaS (HZT40_09840).
  L-Arginine => L-Arginyl-tRNA(Arg). ATP + L-Arginine + tRNA(Arg) <=> AMP + Diphosphate + L-Arginyl-tRNA(Arg) (R03646, EC 6.1.1.19). Catalysed by arginyl-tRNA synthetase: argS (HZT40_23050), argS (HZT40_00035).
  L-Asparaginyl-tRNA(Asn) => L-Aspartyl-tRNA(Asn). L-Asparaginyl-tRNA(Asn) + L-Glutamate + Orthophosphate + ADP <=> L-Aspartyl-tRNA(Asn) + L-Glutamine + ATP + H2O (R04212, EC 6.3.5.6). Catalysed by aspartyl-tRNA(Asn)/glutamyl-tRNA(Gln) amidotransferase subunit A: gatA (HZT40_16075); aspartyl-tRNA(Asn)/glutamyl-tRNA(Gln) amidotransferase subunit B: gatB (HZT40_16070); aspartyl-tRNA(Asn)/glutamyl-tRNA(Gln) amidotransferase subunit C: gatC (HZT40_16065).
  L-Cysteine => L-Cysteinyl-tRNA(Cys). ATP + L-Cysteine + tRNA(Cys) <=> AMP + Diphosphate + L-Cysteinyl-tRNA(Cys) (R03650, EC 6.1.1.16). Catalysed by cysteinyl-tRNA synthetase: HZT40_13145.
  L-Glutamine => Glutaminyl-tRNA. ATP + L-Glutamine + tRNA(Gln) <=> AMP + Diphosphate + Glutaminyl-tRNA (R03652, EC 6.1.1.18). Catalysed by glutaminyl-tRNA synthetase: HZT40_08190.
  Glutaminyl-tRNA => L-Glutamyl-tRNA(Gln). Glutaminyl-tRNA + L-Glutamate + Orthophosphate + ADP <=> L-Glutamyl-tRNA(Gln) + L-Glutamine + ATP + H2O (R03905, EC 6.3.5.7). Catalysed by aspartyl-tRNA(Asn)/glutamyl-tRNA(Gln) amidotransferase subunit A: gatA; aspartyl-tRNA(Asn)/glutamyl-tRNA(Gln) amidotransferase subunit B: gatB; aspartyl-tRNA(Asn)/glutamyl-tRNA(Gln) amidotransferase subunit C: gatC.
  L-Histidine => L-Histidyl-tRNA(His). ATP + L-Histidine + tRNA(His) <=> AMP + Diphosphate + L-Histidyl-tRNA(His) (R03655, EC 6.1.1.21). Catalysed by histidyl-tRNA synthetase: hisS (HZT40_08015).
  L-Isoleucine => L-Isoleucyl-tRNA(Ile). ATP + L-Isoleucine + tRNA(Ile) <=> AMP + Diphosphate + L-Isoleucyl-tRNA(Ile) (R03656, EC 6.1.1.5). Catalysed by isoleucyl-tRNA synthetase: ileS (HZT40_15485).
  L-Leucine => L-Leucyl-tRNA. ATP + L-Leucine + tRNA(Leu) <=> AMP + Diphosphate + L-Leucyl-tRNA (R03657, EC 6.1.1.4). Catalysed by leucyl-tRNA synthetase: HZT40_07025.
  L-Lysine => L-Lysyl-tRNA. ATP + L-Lysine + tRNA(Lys) <=> AMP + Diphosphate + L-Lysyl-tRNA (R03658, EC 6.1.1.6). Catalysed by lysyl-tRNA synthetase, class II: lysS (HZT40_03985).
  L-Methionine => L-Methionyl-tRNA. ATP + L-Methionine + tRNA(Met) <=> AMP + Diphosphate + L-Methionyl-tRNA (R03659, EC 6.1.1.10). Catalysed by methionyl-tRNA synthetase: metG (HZT40_05165).
  L-Phenylalanine => L-Phenylalanyl-tRNA(Phe). ATP + L-Phenylalanine + tRNA(Phe) <=> AMP + Diphosphate + L-Phenylalanyl-tRNA(Phe) (R03660, EC 6.1.1.20). Catalysed by phenylalanyl-tRNA synthetase alpha chain: pheS (HZT40_09375); phenylalanyl-tRNA synthetase beta chain: pheT (HZT40_09370).
  L-Proline => L-Prolyl-tRNA(Pro). ATP + L-Proline + tRNA(Pro) <=> AMP + Diphosphate + L-Prolyl-tRNA(Pro) (R03661, EC 6.1.1.15). Catalysed by prolyl-tRNA synthetase: HZT40_08255.
  L-Serine => L-Seryl-tRNA(Ser). ATP + L-Serine + tRNA(Ser) <=> AMP + Diphosphate + L-Seryl-tRNA(Ser) (R03662, EC 6.1.1.11). Catalysed by seryl-tRNA synthetase: serS (HZT40_08475).
  L-Threonine => L-Threonyl-tRNA(Thr). ATP + L-Threonine + tRNA(Thr) <=> AMP + Diphosphate + L-Threonyl-tRNA(Thr) (R03663, EC 6.1.1.3). Catalysed by threonyl-tRNA synthetase: thrS (HZT40_09395).
  L-Tryptophan => L-Tryptophanyl-tRNA(Trp). ATP + L-Tryptophan + tRNA(Trp) <=> AMP + Diphosphate + L-Tryptophanyl-tRNA(Trp) (R03664, EC 6.1.1.2). Catalysed by tryptophanyl-tRNA synthetase: HZT40_04900.
  L-Valine => L-Valyl-tRNA(Val). ATP + L-Valine + tRNA(Val) <=> AMP + Diphosphate + L-Valyl-tRNA(Val) (R03665, EC 6.1.1.9). Catalysed by valyl-tRNA synthetase: HZT40_09705.
  L-Aspartate => L-Aspartyl-tRNA(Asp). tRNA(Asp) + L-Aspartate + ATP <=> L-Aspartyl-tRNA(Asp) + Diphosphate + AMP (R05577, EC 6.1.1.12). Catalysed by aspartyl-tRNA synthetase: aspS (HZT40_06855).
  L-Glutamate => L-Glutamyl-tRNA(Glu). tRNA(Glu) + L-Glutamate + ATP <=> L-Glutamyl-tRNA(Glu) + Diphosphate + AMP (R05578, EC 6.1.1.17). Catalysed by glutamyl-tRNA synthetase: gltX (HZT40_05895).
  L-Serine => L-Seryl-tRNA(Sec). ATP + L-Serine + tRNA(Sec) <=> AMP + Diphosphate + L-Seryl-tRNA(Sec) (R08218, EC 6.1.1.11). Catalysed by seryl-tRNA synthetase: serS.

[Other genes on the map]
  HZT40_05910: tRNA-Ala [K14218]
  HZT40_02045: tRNA-Arg [K14219]
  HZT40_19485: tRNA-Arg [K14219]
  HZT40_09825: tRNA-Arg [K14219]
  HZT40_23020: tRNA-Asn [K14220]
  HZT40_02090: tRNA-Asp [K14221]
  HZT40_02095: tRNA-Asp [K14221]
  HZT40_08660: tRNA-Gln [K14223]
  HZT40_08655: tRNA-Gln [K14223]
  HZT40_05920: tRNA-Glu [K14224]
  HZT40_05925: tRNA-Glu [K14224]
  HZT40_00330: tRNA-Gly [K14225]
  HZT40_06075: tRNA-Gly [K14225]
  HZT40_22780: tRNA-Gly [K14225]
  HZT40_06080: tRNA-Gly [K14225]
  HZT40_02050: tRNA-His [K14226]
  HZT40_02250: tRNA-Ile [K14227]
  HZT40_16915: tRNA-Ile [K14227]
  HZT40_02055: tRNA-Leu [K14228]
  HZT40_09280: tRNA-Leu [K14228]
  HZT40_03735: tRNA-Leu [K14228]
  HZT40_11890: tRNA-Leu [K14228]
  HZT40_22540: tRNA-Lys [K14229]
  HZT40_16320: tRNA-Met [K14230]
  HZT40_08585: tRNA-Met [K14230]
  HZT40_17505: tRNA-Phe [K14231]
  HZT40_09355: tRNA-Pro [K14232]
  HZT40_17600: tRNA-Pro [K14232]
  HZT40_02040: tRNA-Pro [K14232]
  HZT40_04555: tRNA-Ser [K14233]
  HZT40_00760: tRNA-Ser [K14233]
  HZT40_00335: tRNA-Thr [K14234]
  HZT40_18235: tRNA-Thr [K14234]
  HZT40_14995: tRNA-Thr [K14234]
  HZT40_00345: tRNA-Trp [K14235]
  HZT40_00325: tRNA-Tyr [K14236]
  HZT40_09400: tRNA-Val [K14237]
  HZT40_02085: tRNA-Val [K14237]
